Gluconeogenesis in Neisseria bacilliformis ATCC BAA-1200

Class: Carbohydrate biosynthesis. Proteins placed by automatic annotation (unreviewed entries).

Member: pyruvate, water dikinase (EC 2.7.9.2). Genes: ppsA (HMPREF9123_2039, F2BE83)
  pyruvate + ATP + H2O = phosphoenolpyruvate + AMP + phosphate + 2 H(+) [RHEA:11364]
Member: glucose-6-phosphate isomerase (EC 5.3.1.9). Genes: pgi (HMPREF9123_0188, F2B8T8)
  alpha-D-glucose 6-phosphate = beta-D-fructose 6-phosphate [RHEA:11816]
Member: triose-phosphate isomerase (EC 5.3.1.1). Genes: tpiA (HMPREF9123_1805, F2BDJ9)
  D-glyceraldehyde 3-phosphate = dihydroxyacetone phosphate [RHEA:18585]
